N-acetylmuramate degradation in Flavobacterium amnicola

Class: Amino-sugar metabolism. Proteins placed by automatic annotation (unreviewed entries).

Member: N-acetylmuramic acid 6-phosphate etherase (EC 4.2.1.126). Genes: murQ (EQG63_11725, A0A4Q1K020)
  N-acetyl-D-muramate 6-phosphate + H2O = N-acetyl-D-glucosamine 6-phosphate + (R)-lactate [RHEA:26410]
